Terpenoid backbone biosynthesis - Humibacter sp. BT305
KEGG pathway hum00900
Organism: Humibacter sp. BT305 (Prokaryotes > Bacteria > Actinomycetota > Humibacter)
The steps and any description are KEGG's general ones. This genome's genes are matched to them by orthology.
Class: Metabolism > Metabolism of terpenoids and polyketides

[C5 isoprenoid biosynthesis, non-mevalonate pathway (module M00096, complete in this genome)]
1) D-Glyceraldehyde 3-phosphate + Pyruvate <=> 1-Deoxy-D-xylulose 5-phosphate. Pyruvate + D-Glyceraldehyde 3-phosphate <=> 1-Deoxy-D-xylulose 5-phosphate + CO2 (R05636, EC 2.2.1.7). Catalysed by 1-deoxy-D-xylulose-5-phosphate synthase: dxs (DVJ78_11235).
2) 1-Deoxy-D-xylulose 5-phosphate => 2-C-Methyl-D-erythritol 4-phosphate. 2-C-Methyl-D-erythritol 4-phosphate + NADP+ <=> 1-Deoxy-D-xylulose 5-phosphate + NADPH + H+ (R05688, EC 1.1.1.267). Catalysed by 1-deoxy-D-xylulose-5-phosphate reductoisomerase: DVJ78_13245.
3) 2-C-Methyl-D-erythritol 4-phosphate => 4-(Cytidine 5'-diphospho)-2-C-methyl-D-erythritol. 2-C-Methyl-D-erythritol 4-phosphate + CTP <=> 4-(Cytidine 5'-diphospho)-2-C-methyl-D-erythritol + Diphosphate (R05633, EC 2.7.7.60). Catalysed by 2-C-methyl-D-erythritol 4-phosphate cytidylyltransferase / 2-C-methyl-D-erythritol 2,4-cyclodiphosphate synthase: DVJ78_15540.
4) 4-(Cytidine 5'-diphospho)-2-C-methyl-D-erythritol => 2-Phospho-4-(cytidine 5'-diphospho)-2-C-methyl-D-erythritol. 4-(Cytidine 5'-diphospho)-2-C-methyl-D-erythritol + ATP <=> 2-Phospho-4-(cytidine 5'-diphospho)-2-C-methyl-D-erythritol + ADP (R05634, EC 2.7.1.148). Catalysed by 4-diphosphocytidyl-2-C-methyl-D-erythritol kinase: DVJ78_14940.
5) 2-Phospho-4-(cytidine 5'-diphospho)-2-C-methyl-D-erythritol => 2-C-Methyl-D-erythritol 2,4-cyclodiphosphate. 2-Phospho-4-(cytidine 5'-diphospho)-2-C-methyl-D-erythritol <=> 2-C-Methyl-D-erythritol 2,4-cyclodiphosphate + CMP (R05637, EC 4.6.1.12). Catalysed by 2-C-methyl-D-erythritol 4-phosphate cytidylyltransferase / 2-C-methyl-D-erythritol 2,4-cyclodiphosphate synthase: DVJ78_15540.
6) 2-C-Methyl-D-erythritol 2,4-cyclodiphosphate => 1-Hydroxy-2-methyl-2-butenyl 4-diphosphate. 2-C-Methyl-D-erythritol 2,4-cyclodiphosphate + 2 Reduced ferredoxin <=> 1-Hydroxy-2-methyl-2-butenyl 4-diphosphate + H2O + 2 Oxidized ferredoxin (R08689, EC 1.17.7.1). Catalysed by (E)-4-hydroxy-3-methylbut-2-enyl-diphosphate synthase: DVJ78_13220. Alternatively: 1-Hydroxy-2-methyl-2-butenyl 4-diphosphate + H2O + Oxidized flavodoxin <=> 2-C-Methyl-D-erythritol 2,4-cyclodiphosphate + Reduced flavodoxin (R10859, EC 1.17.7.3). Catalysed by (E)-4-hydroxy-3-methylbut-2-enyl-diphosphate synthase: DVJ78_13220.
7) 1-Hydroxy-2-methyl-2-butenyl 4-diphosphate => Isopentenyl diphosphate. 1-Hydroxy-2-methyl-2-butenyl 4-diphosphate + 2 Reduced ferredoxin + 2 H+ <=> Isopentenyl diphosphate + 2 Oxidized ferredoxin + H2O (R05884, EC 1.17.7.4). Catalysed by 4-hydroxy-3-methylbut-2-en-1-yl diphosphate reductase: DVJ78_09710.
8) Isopentenyl diphosphate <=> Dimethylallyl diphosphate (R01123, EC 5.3.3.2). Catalysed by isopentenyl-diphosphate Delta-isomerase: DVJ78_03045.

[C10-C20 isoprenoid biosynthesis, bacteria (module M00364, complete in this genome)]
1) Dimethylallyl diphosphate + Isopentenyl diphosphate => Geranyl diphosphate. Dimethylallyl diphosphate + Isopentenyl diphosphate <=> Diphosphate + Geranyl diphosphate (R01658, EC 2.5.1.1). Catalysed by geranylgeranyl diphosphate synthase, type I: DVJ78_12990; geranylgeranyl diphosphate synthase, type II: DVJ78_03050.
2) Geranyl diphosphate + Isopentenyl diphosphate => trans,trans-Farnesyl diphosphate. Geranyl diphosphate + Isopentenyl diphosphate <=> Diphosphate + trans,trans-Farnesyl diphosphate (R02003, EC 2.5.1.10). Catalysed by geranylgeranyl diphosphate synthase, type I: DVJ78_12990; geranylgeranyl diphosphate synthase, type II: DVJ78_03050.
3) trans,trans-Farnesyl diphosphate + Isopentenyl diphosphate => Geranylgeranyl diphosphate. trans,trans-Farnesyl diphosphate + Isopentenyl diphosphate <=> Diphosphate + Geranylgeranyl diphosphate (R02061, EC 2.5.1.29). Catalysed by geranylgeranyl diphosphate synthase, type I: DVJ78_12990; geranylgeranyl diphosphate synthase, type II: DVJ78_03050.

[Further reactions]
  Acetyl-CoA <=> Acetoacetyl-CoA. 2 Acetyl-CoA <=> CoA + Acetoacetyl-CoA (R00238, EC 2.3.1.9). Catalysed by acetyl-CoA C-acetyltransferase: DVJ78_00055.
  Geranyl diphosphate + Isopentenyl diphosphate => 2-cis,6-trans-Farnesyl diphosphate. Geranyl diphosphate + Isopentenyl diphosphate <=> 2-cis,6-trans-Farnesyl diphosphate + Diphosphate (R08528, EC 2.5.1.68). Catalysed by short-chain Z-isoprenyl diphosphate synthase: DVJ78_09665.
  1-Hydroxy-2-methyl-2-butenyl 4-diphosphate => Dimethylallyl diphosphate. Dimethylallyl diphosphate + 2 Oxidized ferredoxin + H2O <=> 1-Hydroxy-2-methyl-2-butenyl 4-diphosphate + 2 Reduced ferredoxin + 2 H+ (R08210, EC 1.17.7.4). Catalysed by 4-hydroxy-3-methylbut-2-en-1-yl diphosphate reductase: DVJ78_09710.
  trans,trans-Farnesyl diphosphate => di-trans,poly-cis-Undecaprenyl diphosphate. trans,trans-Farnesyl diphosphate + 8 Isopentenyl diphosphate <=> di-trans,poly-cis-Undecaprenyl diphosphate + 8 Diphosphate (R06447, EC 2.5.1.31). Catalysed by undecaprenyl diphosphate synthase: DVJ78_10860.

[Modules complete in this genome]
  C10-C20 isoprenoid biosynthesis, bacteria (M00364)
  C10-C20 isoprenoid biosynthesis, archaea (M00365)
  C5 isoprenoid biosynthesis, non-mevalonate pathway (M00096)
